# Integrated stress response (ISR) signaling pathway - Nocardia yunnanensis
KEGG pathway nyu04156
Organism: Nocardia yunnanensis (Prokaryotes > Bacteria > Actinomycetota > Nocardia)
Genes are placed on KEGG's reference pathway by orthology. The organism may not use every step.
Class: Cellular Processes > Cell growth and death

Genes:
htpG (D7D52_13495): molecular chaperone HtpG [K04079]
D7D52_00030: tRNA-Met [K14230]
D7D52_06670: tRNA-Met [K14230]
D7D52_34010: tRNA-Met [K14230]
D7D52_36505: tRNA-Met [K14230]
D7D52_29630: Hsp70 family protein [K04043]
dnaK (D7D52_31400): molecular chaperone DnaK [K04043]
groL (D7D52_25770): chaperonin GroEL [K04077; EC 5.6.1.7]
groL (D7D52_29445): chaperonin GroEL [K04077; EC 5.6.1.7]
